Melanoma - Macrotis lagotis (bilby)
KEGG pathway mlao05218
Organism: Macrotis lagotis (bilby) (Eukaryotes > Animals > Mammals > other Metatheria)
Projected from a reference pathway through KEGG orthologs, so not all of it need apply to this organism.
Only part of this genome's gene assignments is listed here.
Class: Human Diseases > Cancer: specific types

Interactions and regulation (reference wiring, genes placed by orthology):
* Key: -> activation, -| inhibition, => induced expression, =| repressed expression, --- binding, -+- dissociation, ..> indirect effect, -/- lost interaction, ... state change.
* BRAF -> MAP2K1/MAP2K2/141522752 [MAP2K1] (phosphorylation)
* MAP2K1/MAP2K2/141522752 [MAP2K1] -> MAPK3/MAPK1 (phosphorylation)
* MAPK3/MAPK1 => CCND1; CDK4
* EGF group (EGF, FGF1, FGF2, FGF6, FGF16, FGF22, FGF10, FGF18, FGF9, FGF17, FGF20, FGF5, FGF4, FGF3, FGF8, FGF7, FGF19, FGF21, FGF23, PDGFA, PDGFB, PDGFD, PDGFC, IGF1, HGF) -> EGFR group (EGFR, FGFR1, PDGFRA, IGF1R, PDGFRB, MET)
* EGFR group -> HRAS/KRAS/NRAS
* HRAS/KRAS/NRAS -> BRAF/RAF1/ARAF; PIK3CA group (PIK3CA, PIK3CB, PIK3CD, PIK3R1, PIK3R2, PIK3R3)
* PIK3CA group -> AKT1/AKT2/AKT3 via Phosphatidylinositol-3,4,5-trisphosphate
* AKT1/AKT2/AKT3 -| BAD
* BRAF/RAF1/ARAF -> MAP2K1/MAP2K2/141522752 [MAP2K1] (phosphorylation)
* PTEN -/- Phosphatidylinositol-3,4,5-trisphosphate
* MDM2 -| TP53
* TP53 => CDKN1A
* CDKN1A -| the complex of CDK4/CDK6 + CCND1
* the complex of CDK4/CDK6 + CCND1 phosphorylates RB1
* NRAS -> BRAF/RAF1/ARAF; PIK3CA group
* TP53 -/- CDKN1A; GADD45G/GADD45B/GADD45A; BAX; BAK1; DDB2; POLK
* E2F1/E2F2/E2F3 -+- RB1

Genes:
* PIK3CA (141490744): phosphatidylinositol-4,5-bisphosphate 3-kinase catalytic subunit alpha/beta/delta [K00922; EC 2.7.1.153]
* PIK3CB (141507321): phosphatidylinositol-4,5-bisphosphate 3-kinase catalytic subunit alpha/beta/delta [K00922; EC 2.7.1.153]
* PIK3CD (141509177): phosphatidylinositol-4,5-bisphosphate 3-kinase catalytic subunit alpha/beta/delta [K00922; EC 2.7.1.153]
* PTEN (141520605): phosphatidylinositol-3,4,5-trisphosphate 3-phosphatase and dual-specificity protein phosphatase PTEN [K01110; EC 3.1.3.16, 3.1.3.48, 3.1.3.67]
* CDK4 (141515031): cyclin-dependent kinase 4 [K02089; EC 2.7.11.22]
* CDK6 (141492488): cyclin-dependent kinase 6 [K02091; EC 2.7.11.22]
* BAD (141518845): Bcl-2-antagonist of cell death [K02158]
* BAX (141509889): apoptosis regulator BAX [K02159]
* PIK3R1 (141498262): phosphoinositide-3-kinase regulatory subunit alpha/beta/delta [K02649]
* PIK3R2 (141501125): phosphoinositide-3-kinase regulatory subunit alpha/beta/delta [K02649]
* PIK3R3 (141512534): phosphoinositide-3-kinase regulatory subunit alpha/beta/delta [K02649]
* HRAS (141518566): GTPase HRas [K02833]
* POLK (141502213): DNA polymerase kappa [K03511; EC 2.7.7.7]
* EGF (141517562): epidermal growth factor [K04357]
* FGF6 (141493975): fibroblast growth factor [K04358]
* FGF16 (141497975): fibroblast growth factor [K04358]
* FGF22 (141501190): fibroblast growth factor [K04358]
* FGF10 (141503005): fibroblast growth factor [K04358]
* FGF18 (141506028): fibroblast growth factor [K04358]
* FGF9 (141507988): fibroblast growth factor [K04358]
* FGF17 (141514446): fibroblast growth factor [K04358]
* FGF20 (141515992): fibroblast growth factor [K04358]
* FGF5 (141516062): fibroblast growth factor [K04358]
* FGF4 (141516598): fibroblast growth factor [K04358]
* FGF3 (141519391): fibroblast growth factor [K04358]
* FGF8 (141519999): fibroblast growth factor [K04358]
* FGF7 (141521802): fibroblast growth factor [K04358]
* PDGFA (141502628): platelet-derived growth factor subunit A [K04359]
* EGFR (141496130): epidermal growth factor receptor [K04361; EC 2.7.10.1]
* FGFR1 (141503825): fibroblast growth factor receptor 1 [K04362; EC 2.7.10.1]
* PDGFRA (141517927): platelet-derived growth factor receptor alpha [K04363; EC 2.7.10.1]
* BRAF (141492855): B-Raf proto-oncogene serine/threonine-protein kinase [K04365; EC 2.7.11.1]
* RAF1 (141496234): RAF proto-oncogene serine/threonine-protein kinase [K04366; EC 2.7.11.1]
* MAP2K1 (141521659): mitogen-activated protein kinase kinase 1 [K04368; EC 2.7.12.2]
* 141522752: mitogen-activated protein kinase kinase 1 [K04368; EC 2.7.12.2]
* MAP2K2 (141500645): mitogen-activated protein kinase kinase 2 [K04369; EC 2.7.12.2]
* MAPK3 (141495705): mitogen-activated protein kinase 1/3 [K04371; EC 2.7.11.24]
* MAPK1 (141502056): mitogen-activated protein kinase 1/3 [K04371; EC 2.7.11.24]
* GADD45G (141500401): growth arrest and DNA-damage-inducible protein [K04402]
* GADD45B (141500982): growth arrest and DNA-damage-inducible protein [K04402]
* GADD45A (141512352): growth arrest and DNA-damage-inducible protein [K04402]
* TP53 (141514581): tumor protein p53 [K04451]
* AKT1 (141506437): RAC serine/threonine-protein kinase [K04456; EC 2.7.11.1]
* AKT2 (141509479): RAC serine/threonine-protein kinase [K04456; EC 2.7.11.1]
* AKT3 (141513246): RAC serine/threonine-protein kinase [K04456; EC 2.7.11.1]
* CCND1 (141518657): G1/S-specific cyclin-D1 [K04503]
* IGF1R (141521535): insulin-like growth factor 1 receptor [K05087; EC 2.7.10.1]
* PDGFRB (141506145): platelet-derived growth factor receptor beta [K05089; EC 2.7.10.1]
* MET (141493028): proto-oncogene tyrosine-protein kinase Met [K05099; EC 2.7.10.1]
* PDGFD (141508188): platelet derived growth factor C/D [K05450]
* PDGFC (141517750): platelet derived growth factor C/D [K05450]
* IGF1 (141515280): insulin-like growth factor 1 [K05459]
* HGF (141493126): hepatocyte growth factor [K05460]
* CDH1 (141497797): cadherin 1, type 1, E-cadherin [K05689]
* RB1 (141508468): retinoblastoma-associated protein [K06618]
* E2F3 (141502290): transcription factor E2F3 [K06620]
* CDKN1A (141523321): cyclin-dependent kinase inhibitor 1A [K06625]
* MDM2 (141514928): E3 ubiquitin-protein ligase Mdm2 [K06643; EC 2.3.2.27]
* KRAS (141493218): GTPase KRas [K07827]
* NRAS (141488434): GTPase NRas [K07828]
* ARAF (141497907): A-Raf proto-oncogene serine/threonine-protein kinase [K08845; EC 2.7.11.1]
* E2F2 (141508999): transcription factor E2F2 [K09389]
* MITF (141496313): microphthalmia-associated transcription factor [K09455]
* DDB2 (141518514): DNA damage-binding protein 2 [K10140]
* BAK1 (141523391): Bcl-2 homologous antagonist/killer [K14021]
* PDGFB (141515418): platelet-derived growth factor subunit B [K17386]
* E2F1 (141505884): transcription factor E2F1 [K17454]
* FGF1 (141506185): fibroblast growth factor 1 [K18496]
* FGF2 (141517393): fibroblast growth factor 2 [K18497]
* FGF23 (141493374): fibroblast growth factor 23 [K22428]
* FGF21 (141509916): fibroblast growth factor 21 [K22429]
* FGF19 (141516600): fibroblast growth factor 19 [K22603]
